Organism: Setaria viridis
Source: MapMan bin assignment (PLAZA 5.0)

Genes assigned to this bin (1):
- LOC117838536 (uncharacterized LOC117838536)

MapMan bin: Protein homeostasis > autophagy > phagophore expansion > membrane shuttling > ATG9-transport factor (ATG27)
Identifier: 19.3.3.5.2
Parent bin: Protein homeostasis > autophagy > phagophore expansion > membrane shuttling
